# Protein biosynthesis > organelle machinery > translation elongation > elongation factor (EF-G)

Organism: Triticum dicoccoides
Source: MapMan bin assignment (PLAZA 5.0)

Genes assigned to this bin (4):
TRIDC7AG046900, TRIDC2BG058550, TRIDC2AG055700, LOC119336643

Identifier: 17.7.4.3
Parent bin: Protein biosynthesis > organelle machinery > translation elongation
